# LOC106317213 targets

Organism: Brassica oleracea
Source: PlantRegMap
Method: promoter motif matches that lie in conserved elements or pass the FunTFBS conservation filter

Targets with a functional binding site (FunTFBS) (17):
LOC106336937, LOC106308275, LOC106304648, LOC106312940, LOC106319402, LOC106339295, LOC106307391, LOC106319487, LOC106292933, LOC106339517, LOC106342570, LOC106315457, LOC106310400, LOC106337631, LOC106319488, LOC106325732, LOC106303527

Targets with a motif in a conserved element (53):
LOC106293235 LOC106294740 LOC106294953 LOC106296897 LOC106296929 LOC106298758 LOC106299180 LOC106300808 LOC106301195 LOC106304106 LOC106304189 LOC106304589 LOC106305967 LOC106306087 LOC106306244 LOC106306484 LOC106307273 LOC106310226 LOC106311189 LOC106311440 LOC106313175 LOC106313368 LOC106315486 LOC106316669 LOC106317971
LOC106318617 LOC106318815 LOC106318832 LOC106319099 LOC106319581 LOC106320527 LOC106325659 LOC106326513 LOC106326870 LOC106327023 LOC106327634 LOC106330776 LOC106331925 LOC106332669 LOC106332693 LOC106333061 LOC106334584 LOC106335466 LOC106337444 LOC106337795 LOC106341979 LOC106342079 LOC106342720 LOC106343207 LOC106343350
LOC106343615 LOC106344094 TRNAE-UUC

Product: protein REVEILLE 4
